Prephenate biosynthesis in Bacillus aquiflavi

Class: Metabolic intermediate biosynthesis. Proteins placed by automatic annotation (unreviewed entries).

Sub-pathway: prephenate from chorismate
Step 1 of 1: chorismate mutase (EC 5.4.99.5). Genes: aroH (G4D64_02740, A0A6B3VTC9)
  chorismate = prephenate [RHEA:13897]
